Pyrimidine de novo biosynthesis in Amborella trichopoda

Organism: Amborella trichopoda. PlantSEED functional roles with their genes and reactions; genes were assigned by protein similarity to curated Arabidopsis enzymes.

Carbonic anhydrase (EC 4.2.1.1)
  genes: evm_27.model.AmTr_v1.0_scaffold00058.190
  H+ + H2CO3 <=> H2O + CO2
Apyrase, ATP-diphosphatase (EC 3.6.1.5)
  genes: evm_27.model.AmTr_v1.0_scaffold00007.213
  H2O + CDP => Phosphate + CMP + H+
  H2O + TTP => Phosphate + H+ + dTDP
  H2O + CTP => Phosphate + H+ + CDP
  H2O + UTP => Phosphate + UDP + H+
  H2O + UDP => Phosphate + H+ + UMP
  H2O + dTDP => Phosphate + H+ + dTMP
Uridine monophosphate/cytidine monophosphate kinase (EC 2.7.4.14)
  genes: evm_27.model.AmTr_v1.0_scaffold00106.6, evm_27.model.AmTr_v1.0_scaffold00110.114
  ATP + UMP <=> ADP + UDP
  ATP + CMP <=> ADP + CDP
Nucleoside diphosphate kinase (EC 2.7.4.6)
  genes: evm_27.model.AmTr_v1.0_scaffold00002.226, evm_27.model.AmTr_v1.0_scaffold00049.35, evm_27.model.AmTr_v1.0_scaffold00021.267, evm_27.model.AmTr_v1.0_scaffold00021.268
  ATP + dCDP <=> ADP + dCTP
  ATP + dTDP <=> ADP + TTP
  ATP + GDP <=> ADP + GTP
  ATP + dUDP <=> ADP + dUTP
  ATP + CDP <=> ADP + CTP
  ATP + UDP <=> ADP + UTP
  ATP + dADP <=> ADP + dATP
  ATP + dGDP <=> ADP + dGTP
5'-nucleotidase (EC 3.1.3.5)
  genes: evm_27.model.AmTr_v1.0_scaffold00004.187, evm_27.model.AmTr_v1.0_scaffold00068.12, evm_27.model.AmTr_v1.0_scaffold00036.41
  H2O + Nicotinamide ribonucleotide <=> Phosphate + N-Ribosylnicotinamide
  H2O + CMP => Phosphate + Cytidine
  H2O + UMP => Phosphate + Uridine
Carbamoyl-phosphate synthase large chain (EC 6.3.5.5)
  genes: evm_27.model.AmTr_v1.0_scaffold00013.171
  H2O + 2 ATP + L-Glutamine + H2CO3 <=> 2 ADP + Phosphate + L-Glutamate + 2 H+ + Carbamoylphosphate
Carbamoyl-phosphate synthase small chain (EC 6.3.5.5)
  genes: evm_27.model.AmTr_v1.0_scaffold00039.199
  H2O + 2 ATP + L-Glutamine + H2CO3 <=> 2 ADP + Phosphate + L-Glutamate + 2 H+ + Carbamoylphosphate
Aspartate carbamoyltransferase (EC 2.1.3.2)
  genes: evm_27.model.AmTr_v1.0_scaffold00030.39
  L-Aspartate + Carbamoylphosphate <=> Phosphate + H+ + N-Carbamoyl-L-aspartate
Dihydroorotase (EC 3.5.2.3)
  genes: evm_27.model.AmTr_v1.0_scaffold00068.123
  H2O + S-Dihydroorotate <=> H+ + N-Carbamoyl-L-aspartate
Orotidine 5'-phosphate decarboxylase (EC 4.1.1.23)
  genes: evm_27.model.AmTr_v1.0_scaffold00036.160
  H+ + Orotidylic acid => CO2 + UMP
Uridine nucleosidase (EC 3.2.2.3)
  genes: evm_27.model.AmTr_v1.0_scaffold00040.126
  H2O + Uridine => Uracil + beta-D-Ribofuranose
Uracil phosphoribosyltransferase (EC 2.4.2.9)
  genes: evm_27.model.AmTr_v1.0_scaffold00012.347
  PPi + UMP <=> Uracil + PRPP
Orotate phosphoribosyltransferase (EC 2.4.2.10)
  genes: evm_27.model.AmTr_v1.0_scaffold00036.160
  PPi + Orotidylic acid <=> PRPP + Orotate
Ribonucleotide reductase of class Ia (aerobic), alpha subunit (EC 1.17.4.1)
  genes: evm_27.model.AmTr_v1.0_scaffold00017.188
  H2O + dUTP + Ox-Thioredoxin <=> UTP + Red-Thioredoxin
  H2O + dCTP + Ox-Thioredoxin <=> CTP + Red-Thioredoxin
  H2O + dADP + Ox-Thioredoxin <=> ADP + Red-Thioredoxin
  H2O + dGDP + Ox-Thioredoxin <=> GDP + Red-Thioredoxin
  H2O + dCDP + Ox-Thioredoxin <=> CDP + Red-Thioredoxin
  H2O + dGTP + Ox-Thioredoxin <=> GTP + Red-Thioredoxin
  H2O + dUDP + Ox-Thioredoxin <=> UDP + Red-Thioredoxin
  H2O + dATP + Ox-Thioredoxin <=> ATP + Red-Thioredoxin
Ribonucleotide reductase of class Ia (aerobic), beta subunit (EC 1.17.4.1)
  genes: evm_27.model.AmTr_v1.0_scaffold00025.95, evm_27.model.AmTr_v1.0_scaffold00013.103
  H2O + dUTP + Ox-Thioredoxin <=> UTP + Red-Thioredoxin
  H2O + dCTP + Ox-Thioredoxin <=> CTP + Red-Thioredoxin
  H2O + dADP + Ox-Thioredoxin <=> ADP + Red-Thioredoxin
  H2O + dGDP + Ox-Thioredoxin <=> GDP + Red-Thioredoxin
  H2O + dCDP + Ox-Thioredoxin <=> CDP + Red-Thioredoxin
  H2O + dGTP + Ox-Thioredoxin <=> GTP + Red-Thioredoxin
  H2O + dUDP + Ox-Thioredoxin <=> UDP + Red-Thioredoxin
  H2O + dATP + Ox-Thioredoxin <=> ATP + Red-Thioredoxin
Deoxycytidine monophosphate deaminase (EC 3.5.4.12)
  genes: evm_27.model.AmTr_v1.0_scaffold00013.106
  H2O + H+ + dCMP => NH3 + dUMP
Thymidylate synthase (EC 2.1.1.45)
  genes: evm_27.model.AmTr_v1.0_scaffold00014.45
  5-10-Methylenetetrahydrofolate + dUMP => dTMP + Dihydrofolate
Thymidylate kinase (EC 2.7.4.9)
  genes: evm_27.model.AmTr_v1.0_scaffold00078.155
  ATP + dTMP <=> ADP + dTDP
CTP synthase (EC 6.3.4.2)
  genes: evm_27.model.AmTr_v1.0_scaffold00068.182, evm_27.model.AmTr_v1.0_scaffold00057.51
  H2O + ATP + L-Glutamine + UTP <=> ADP + Phosphate + L-Glutamate + CTP + 2 H+
Deoxyuridine 5'-triphosphate nucleotidohydrolase (EC 3.6.1.23)
  genes: evm_27.model.AmTr_v1.0_scaffold00171.19
  H2O + dUTP => PPi + H+ + dUMP
Dihydroorotate dehydrogenase [quinone] (EC 1.3.5.2)
  genes: evm_27.model.AmTr_v1.0_scaffold00029.19
  S-Dihydroorotate + Ubiquinone-8 => Orotate + Ubiquinol-8

Class: Energy; Nucleic acids

MetaCyc pathways covered: UMP biosynthesis I